AGORA2 Bacteroides uniformis ERR1022322: Urea cycle
Organism: Bacteroides uniformis ERR1022322
3 reactions and 2 genes.

reaction | equation | compartment | EC | gene rule | PMID
Acetylornithine deacetylase, reversible | N(2)-acetyl-L-ornithine + Water <-> Acetate + Ornithine | cytosol | 3.5.1.14, 3.5.1.16 | ERR1022322.contigs.RAST.CDS.1934 | -
N-acetyl-g-glutamyl-phosphate reductase | 2-acetamido-5-oxopentanoate + Nicotinamide adenine dinucleotide phosphate + hydrogenphosphate <-> N-acetyl-L-gamma-glutamyl phosphate(3-) + proton + Nicotinamide adenine dinucleotide phosphate - reduced | cytosol | 1.2.1.38 | ERR1022322.contigs.RAST.CDS.3057 | -
L-Glutamate 5-Semialdehyde Dehydratase (Spontaneous) | L-Glutamate 5-semialdehyde -> 1-Pyrroline-5-carboxylate + Water + proton | cytosol | - | - | -